Organism: Glycine max
Source: MapMan bin assignment (PLAZA 5.0)

Genes assigned to this bin (2):
- LOC100806953 (exosome complex component RRP42)
- LOC100818134 (exosome complex component RRP42)

MapMan bin: RNA processing > RNA surveillance > exosome complex > EXO9 core complex > component RRP42
Identifier: 16.4.1.1.3
Parent bin: RNA processing > RNA surveillance > exosome complex > EXO9 core complex
